Organism: Phoenicibacter congonensis Marseille-P3241, genome GCF_900169485.1 (Actinomycetota); 4 of 4 orthologous groups of one pathway present.

- SerA, Phosphoglycerate dehydrogenase (COG0111; EC 1.1.1.95): B5449_RS00425 (WP_079535174.1, 306 aa), B5449_RS05980 (WP_079536655.1, 525 aa)
  (2R)-3-phosphoglycerate + NAD(+) = 3-phosphooxypyruvate + NADH + H(+)
- SerC, Phosphoserine aminotransferase (COG1932; EC 2.6.1.52): B5449_RS05985 (WP_079536658.1, 360 aa)
  (1) O-phospho-L-serine + 2-oxoglutarate = 3-phosphooxypyruvate + L-glutamate. (2) 4-(phosphooxy)-L-threonine + 2-oxoglutarate = (R)-3-hydroxy-2-oxo-4-phosphooxybutanoate + L-glutamate
- SerB, Phosphoserine phosphatase (COG0560; EC 3.1.3.3): B5449_RS01040 (WP_079535283.1, 201 aa), B5449_RS03580 (WP_079535800.1, 259 aa)
  (1) O-phospho-L-serine + H2O = L-serine + phosphate. (2) O-phospho-D-serine + H2O = D-serine + phosphate
- GlyA, Glycine/serine hydroxymethyltransferase (COG0112; EC 2.1.2.1): B5449_RS00460 (WP_079535181.1, 418 aa)
  (6R)-5,10-methylene-5,6,7,8-tetrahydrofolate + glycine + H2O = (6S)-5,6,7,8-tetrahydrofolate + L-serine

Pathway or system: Serine biosynthesis.
